A KEGG organism pathway
Organism: Xenopus laevis (African clawed frog) (Eukaryotes > Animals > Amphibians > Anura)
Derived from the reference map by orthology, which does not show that the pathway is active here.

Reaction sequence 1
Step 1: beta-D-Glucose 6-phosphate => D-Glucono-1,5-lactone 6-phosphate. beta-D-Glucose 6-phosphate + NADP+ <=> D-Glucono-1,5-lactone 6-phosphate + NADPH + H+ (R02736, EC 1.1.1.363, 1.1.1.49). Catalysed by glucose-6-phosphate 1-dehydrogenase: g6pd.S (108699968), g6pd.L (379711); hexose-6-phosphate dehydrogenase: h6pd.L (108696534), h6pd.S (108697628). Alternatively: beta-D-Glucose 6-phosphate + NAD+ <=> D-Glucono-1,5-lactone 6-phosphate + NADH + H+ (R10907, EC 1.1.1.363). Catalysed by glucose-6-phosphate 1-dehydrogenase: g6pd.S, g6pd.L.
Step 2: D-Glucono-1,5-lactone 6-phosphate => 6-Phospho-D-gluconate. D-Glucono-1,5-lactone 6-phosphate + H2O <=> 6-Phospho-D-gluconate (R02035, EC 3.1.1.31). Catalysed by 6-phosphogluconolactonase: pgls.L (108711684), pgls.S (495503); hexose-6-phosphate dehydrogenase: h6pd.L, h6pd.S.
Step 3: 6-Phospho-D-gluconate => D-Ribulose 5-phosphate. 6-Phospho-D-gluconate + NADP+ <=> D-Ribulose 5-phosphate + CO2 + NADPH + H+ (R01528, EC 1.1.1.44). Catalysed by 6-phosphogluconate dehydrogenase: pgd.L (398848). Alternatively: 6-Phospho-D-gluconate + NAD+ <=> D-Ribulose 5-phosphate + CO2 + NADH + H+ (R10221, EC 1.1.1.343). Catalysed by 6-phosphogluconate dehydrogenase: pgd.L.
Step 4: D-Ribulose 5-phosphate <=> D-Xylulose 5-phosphate (R01529, EC 5.1.3.1). Catalysed by ribulose-phosphate 3-epimerase: rpe.S (494647).
Step 5: From the product of step 3: D-Ribulose 5-phosphate <=> D-Ribose 5-phosphate. D-Ribose 5-phosphate <=> D-Ribulose 5-phosphate (R01056, EC 5.3.1.6). Catalysed by ribose 5-phosphate isomerase A: rpia.L (414499).
Step 6: D-Ribose 5-phosphate + D-Xylulose 5-phosphate <=> Sedoheptulose 7-phosphate + D-Glyceraldehyde 3-phosphate. Sedoheptulose 7-phosphate + D-Glyceraldehyde 3-phosphate <=> D-Ribose 5-phosphate + D-Xylulose 5-phosphate (R01641, EC 2.2.1.1). Catalysed by transketolase: tktl2.L (379575), tkt.L (398860), tkt.S (780759).
Step 7: Sedoheptulose 7-phosphate + D-Glyceraldehyde 3-phosphate <=> D-Erythrose 4-phosphate + D-Fructose 6-phosphate (R08575, EC 2.2.1.2). Catalysed by transaldolase: taldo1.L (495027).
Step 8: D-Erythrose 4-phosphate + D-Xylulose 5-phosphate <=> D-Fructose 6-phosphate + D-Glyceraldehyde 3-phosphate. D-Fructose 6-phosphate + D-Glyceraldehyde 3-phosphate <=> D-Erythrose 4-phosphate + D-Xylulose 5-phosphate (R01067, EC 2.2.1.1). Catalysed by transketolase: tktl2.L, tkt.L, tkt.S.
Step 9: D-Fructose 6-phosphate <=> alpha-D-Glucose 6-phosphate. alpha-D-Glucose 6-phosphate <=> D-Fructose 6-phosphate (R13199, EC 5.3.1.9). Catalysed by glucose-6-phosphate isomerase: gpi.L (108714108), gpi.S (444192).
Step 10: alpha-D-Glucose 6-phosphate <=> beta-D-Glucose 6-phosphate (R02739, EC 5.3.1.9). Catalysed by glucose-6-phosphate isomerase: gpi.L, gpi.S.

Further reactions
* D-Fructose 6-phosphate => D-Fructose 1,6-bisphosphate. ATP + D-Fructose 6-phosphate <=> ADP + D-Fructose 1,6-bisphosphate (R00756, EC 2.7.1.11). Catalysed by 6-phosphofructokinase 1: pfkp.S (100037146), pfkm.L (108708618), pfkp.L (379632), pfkm.S (446756).
* D-Fructose 1,6-bisphosphate <=> D-Glyceraldehyde 3-phosphate. D-Fructose 1,6-bisphosphate <=> Glycerone phosphate + D-Glyceraldehyde 3-phosphate (R01068, EC 4.1.2.13). Catalysed by fructose-bisphosphate aldolase, class I: aldob.L (379254), aldoa.S (379336), aldoa.L (379489), aldoc.L (380079), aldob.S (398623).
* D-Ribose 5-phosphate <=> 5-Phospho-alpha-D-ribose 1-diphosphate. ATP + D-Ribose 5-phosphate <=> AMP + 5-Phospho-alpha-D-ribose 1-diphosphate (R01049, EC 2.7.6.1). Catalysed by ribose-phosphate pyrophosphokinase: prps2.S (108709681), prps2.L (380347), prps1.L (399237).
* D-Fructose 1,6-bisphosphate => D-Fructose 6-phosphate. D-Fructose 1,6-bisphosphate + H2O <=> D-Fructose 6-phosphate + Orthophosphate (R00762, EC 3.1.3.11). Catalysed by fructose-1,6-bisphosphatase I: fbp2.L (100381096), fbp1.L (380220), fbp1.S (779029).
* alpha-D-Glucose 6-phosphate <=> beta-D-Fructose 6-phosphate (R02740, EC 5.3.1.9). Catalysed by glucose-6-phosphate isomerase: gpi.L, gpi.S.
* D-Gluconic acid => 6-Phospho-D-gluconate. ATP + D-Gluconic acid <=> ADP + 6-Phospho-D-gluconate (R01737, EC 2.7.1.12). Catalysed by gluconokinase: idnk.L (108714570).
* D-Glycerate => 2-Phospho-D-glycerate. D-Glycerate + ATP <=> 2-Phospho-D-glycerate + ADP (R08572, EC 2.7.1.165). Catalysed by glycerate 2-kinase: glyctk.L (108714617).
* D-Glucono-1,5-lactone => D-Gluconic acid. D-Glucono-1,5-lactone + H2O <=> D-Gluconic acid (R01519, EC 3.1.1.17). Catalysed by gluconolactonase: rgn.L (373659).
* D-Ribose <=> D-Ribose 5-phosphate. ATP + D-Ribose <=> ADP + D-Ribose 5-phosphate (R01051, EC 2.7.1.15). Catalysed by ribokinase: rbks.L (495991).
* alpha-D-Ribose 1-phosphate <=> D-Ribose 5-phosphate (R01057, EC 5.4.2.2, 5.4.2.7). Catalysed by phosphoglucomutase: pgm1.L (379864), pgm1.S (414455); phosphoglucomutase / phosphopentomutase: pgm2l1.L (446420).
* Sedoheptulose => Sedoheptulose 7-phosphate. ATP + Sedoheptulose <=> ADP + Sedoheptulose 7-phosphate (R01844, EC 2.7.1.14). Catalysed by sedoheptulokinase: shpk.L (734825), shpk.S (779311).
* 2-Deoxy-D-ribose 1-phosphate <=> 2-Deoxy-D-ribose 5-phosphate (R02749, EC 5.4.2.7). Catalysed by phosphoglucomutase / phosphopentomutase: pgm2l1.L.
* 2-Deoxy-D-ribose 5-phosphate <=> D-Glyceraldehyde 3-phosphate. 2-Deoxy-D-ribose 5-phosphate <=> D-Glyceraldehyde 3-phosphate + Acetaldehyde (R01066, EC 4.1.2.4). Catalysed by deoxyribose-phosphate aldolase: dera.S (496174).
* Deoxyribose <=> 2-Deoxy-D-ribose 5-phosphate. 2-Deoxy-D-ribose 5-phosphate + ADP <=> Deoxyribose + ATP (R02750, EC 2.7.1.15). Catalysed by ribokinase: rbks.L.

Compounds on the reference map, across all species
Pyruvate; D-Glucose; D-Fructose 6-phosphate; D-Ribose 5-phosphate; D-Glyceraldehyde 3-phosphate; 5-Phospho-alpha-D-ribose 1-diphosphate; D-Ribose; 3-Phospho-D-glycerate; D-Glucono-1,5-lactone; D-Ribulose 5-phosphate; 2-Dehydro-3-deoxy-D-gluconate; beta-D-Glucose; D-Xylulose 5-phosphate; D-Gluconic acid; D-Glycerate; D-Erythrose 4-phosphate; 6-Phospho-D-gluconate; D-Fructose 1,6-bisphosphate; D-Glyceraldehyde; alpha-D-Ribose 1-phosphate; 2-Phospho-D-glycerate; alpha-D-Glucose 6-phosphate; 2-Deoxy-D-ribose 1-phosphate; 2-Deoxy-D-ribose 5-phosphate; D-Ribose 1,5-bisphosphate; beta-D-Glucose 6-phosphate; D-Ribulose 1,5-bisphosphate; 6-Phospho-2-dehydro-D-gluconate; D-Glucono-1,5-lactone 6-phosphate; Deoxyribose; Sedoheptulose; 2-Amino-2-deoxy-D-gluconate; 2-Dehydro-3-deoxy-6-phospho-D-gluconate; Sedoheptulose 7-phosphate; D-arabino-Hex-3-ulose 6-phosphate; 2-Keto-D-gluconic acid; D-Glucosaminate-6-phosphate

The pathway described above: Pentose phosphate pathway - Xenopus laevis (African clawed frog)
KEGG pathway xla00030
Class: Metabolism > Carbohydrate metabolism

The pentose phosphate pathway is a process of glucose turnover that produces NADPH as reducing equivalents and pentoses as essential parts of nucleotides. There are two different phases in the pathway. One is irreversible oxidative phase in which glucose-6P is converted to ribulose-5P by oxidative decarboxylation, and NADPH is generated. The other is reversible non-oxidative phase in which phosphorylated sugars are interconverted to generate xylulose-5P, ribulose-5P, and ribose-5P. Phosphoribosyl pyrophosphate (PRPP) formed from ribose-5P is an activated compound used in the biosynthesis of histidine and purine/pyrimidine nucleotides. This pathway map also shows the Entner-Doudoroff pathway where 6-P-gluconate is dehydrated and then cleaved into pyruvate and glyceraldehyde-3P.

Modules complete in this genome
* Pentose phosphate pathway (Pentose phosphate cycle) (M00004)
* PRPP biosynthesis, ribose-5P => PRPP (M00005)
* Pentose phosphate pathway, oxidative phase, glucose-6P => ribulose-5P (M00006)
* Pentose phosphate pathway, non-oxidative phase, fructose-6P => ribose-5P (M00007)

Related pathways
* Glycolysis / Gluconeogenesis; Pentose and glucuronate interconversions; Galactose metabolism; Purine metabolism; Pyrimidine metabolism; Histidine metabolism; Glyoxylate and dicarboxylate metabolism; Vitamin B6 metabolism

References
* Nishizuka Y (ed). [Metabolic Maps] (In Japanese) Tokyo Kagaku Dojin (1980)
* Nishizuka Y et al. [Cellular Functions and Metabolic Maps] (In Japanese) Tokyo Kagaku Dojin (1997)
* Michal G. Biochemical Pathways Wiley (1999)
* Hove-Jensen B et al. Escherichia coli phnN, encoding ribose 1,5-bisphosphokinase activity (phosphoribosyl diphosphate forming): dual role in phosphonate degradation and NAD biosynthesis pathways. J Bacteriol 185:2793-801 (2003) doi:10.1128/JB.185.9.2793-2801.2003
* Orita I et al. The ribulose monophosphate pathway substitutes for the missing pentose phosphate pathway in the archaeon Thermococcus kodakaraensis. J Bacteriol 188:4698-704 (2006) doi:10.1128/JB.00492-06
* Kato N et al. The physiological role of the ribulose monophosphate pathway in bacteria and archaea. Biosci Biotechnol Biochem 70:10-21 (2006) doi:10.1271/bbb.70.10
* Kouril T et al. Unraveling the function of the two Entner-Doudoroff branches in the thermoacidophilic Crenarchaeon Sulfolobus solfataricus P2. FEBS J 280:1126-38 (2013) doi:10.1111/febs.12106
* Reher M and Schonheit P. Glyceraldehyde dehydrogenases from the thermoacidophilic euryarchaeota Picrophilus torridus and Thermoplasma acidophilum, key enzymes of the non-phosphorylative Entner-Doudoroff pathway, constitute a novel enzyme family within the aldehyde dehydrogenase superfamily. FEBS Lett 580:1198-204 (2006) doi:10.1016/j.febslet.2006.01.029
* Reher M et al. The nonphosphorylative Entner-Doudoroff pathway in the thermoacidophilic euryarchaeon Picrophilus torridus involves a novel 2-keto-3-deoxygluconate- specific aldolase. J Bacteriol 192:964-74 (2010) doi:10.1128/JB.01281-09
